Fatty acid biosynthesis in Thermochaetoides thermophila DSM 1495

Class: Lipid metabolism. Proteins placed by automatic annotation (unreviewed entries).

Member: very-long-chain (3R)-3-hydroxyacyl-CoA dehydratase (EC 4.2.1.134). Genes: CTHT_0027140 (G0S6W8)
  a very-long-chain (3R)-3-hydroxyacyl-CoA = a very-long-chain (2E)-enoyl-CoA + H2O [RHEA:45812]
Member: very-long-chain 3-oxoacyl-CoA reductase (EC 1.1.1.330). Genes: CTHT_0036260 (G0S7B5)
  a very-long-chain (3R)-3-hydroxyacyl-CoA + NADP(+) = a very-long-chain 3-oxoacyl-CoA + NADPH + H(+) [RHEA:48680]
